Organism: Prunus avium
Source: SweetcherryCyc enzyme list, placed on PMN pathways by enzyme name (computationally predicted pathway/genome database)

Reaction steps:
1. H+ + 2 pyruvate => (S)-2-acetolactate + CO2 (EC 2.2.1.6)
   enzyme: acetolactate synthase, encoded by PAV_SC0000431.1_G030.1.MK, PAV_SC0000500.1_G380.1.MK, PAV_SC0000557.1_G390.1.MK
2. (S)-2-acetolactate + NADPH + H+ => (2R)-2,3-dihydroxy-3-methylbutanoate + NADP+ (EC 1.1.1.86)
   enzyme: (2R)-2,3-dihydroxy-3-methylbutanoate:NADP+ oxidoreductase (isomerizing), encoded by PAV_SC0006111.1_G010.1.MK
3. (2R)-2,3-dihydroxy-3-methylbutanoate => 3-methyl-2-oxobutanoate + H2O (EC 4.2.1.9)
   enzyme: 2,3-dihydroxy-isovalerate dehydratase, encoded by PAV_SC0000045.1_G260.1.MK
4. L-glutamate + 3-methyl-2-oxobutanoate <=> L-valine + 2-oxoglutarate (EC 2.6.1.42)
   no enzyme is linked to this step in the database
5. L-threonine => (Z)-2-aminobutenoate + H2O
   enzyme: threonine deaminase, encoded by PAV_SC0000395.1_G120.1.MK, PAV_SC0000467.1_G370.1.MK, PAV_SC0003687.1_G010.1.BR, PAV_SC0000598.1_G210.1.MK, PAV_SC0000624.1_G460.1.MK
6. (Z)-2-aminobutenoate => 2-iminobutanoate (spontaneous)
7. 2-iminobutanoate + H2O => 2-oxobutanoate + ammonium (EC 3.5.99.10; spontaneous)
   follows step 5
8. H+ + pyruvate + 2-oxobutanoate => (S)-2-aceto-2-hydroxybutanoate + CO2 (EC 2.2.1.6)
   no enzyme is linked to this step in the database
   follows step 5
9. H+ + (S)-2-aceto-2-hydroxybutanoate + NADPH => (R)-2,3-dihydroxy-3-methylpentanoate + NADP+ (EC 1.1.1.86)
   no enzyme is linked to this step in the database
10. (R)-2,3-dihydroxy-3-methylpentanoate => (3S)-3-methyl-2-oxopentanoate + H2O (EC 4.2.1.9)
   no enzyme is linked to this step in the database
11. L-glutamate + (3S)-3-methyl-2-oxopentanoate => L-isoleucine + 2-oxoglutarate (EC 2.6.1.42)
   no enzyme is linked to this step in the database

Genes (10): PAV_SC0000431.1_G030.1.MK, PAV_SC0000500.1_G380.1.MK, PAV_SC0000557.1_G390.1.MK, PAV_SC0006111.1_G010.1.MK, PAV_SC0000045.1_G260.1.MK, PAV_SC0000395.1_G120.1.MK, PAV_SC0000467.1_G370.1.MK, PAV_SC0003687.1_G010.1.BR, PAV_SC0000598.1_G210.1.MK, PAV_SC0000624.1_G460.1.MK

This is the pathway superpathway of isoleucine and valine biosynthesis

Identifier: ILE-VAL-PWY
Pathway class: Amino acid families
Sub-pathways: L-isoleucine biosynthesis I (from threonine); L-valine biosynthesis
Evidence in the reference record: computational
